Organism: Carpinus fangiana
Source: MapMan bin assignment (PLAZA 5.0)

Genes assigned to this bin (2):
- Cfa002291
- Cfa011638

MapMan bin: Protein modification > phosphorylation > TKL protein kinase superfamily > receptor-like protein kinase (RLCK-IV)
Identifier: 18.4.1.34
Parent bin: Protein modification > phosphorylation > TKL protein kinase superfamily
